Organism: Asparagus officinalis
Source: MapMan bin assignment (PLAZA 5.0)

Genes assigned to this bin (1):
- evm.TU.AsparagusV1_04.97.V1.1

MapMan bin: Protein translocation > nucleus > nucleocytoplasmic transport > cargo receptor activities > transport karyopherin (XPO4)
Identifier: 23.5.1.2.12
Parent bin: Protein translocation > nucleus > nucleocytoplasmic transport > cargo receptor activities
